AGORA2 Raoultella ornithinolytica 2 156 04 S1 C1: Inositol phosphate metabolism
Organism: Raoultella ornithinolytica 2 156 04 S1 C1
10 reactions and 6 genes.

1. Myo-Inositol 1-Phosphatase, EC 3.1.3.25
   H2O + 1D-myo-inositol 1-phosphate(2-) -> myo-inositol + phosphate  (cytosol)
   Genes: AB00_RS20245 or AB00_RS08760

2. inositol 2 dehydrogenase, EC 1.1.1.18
   myo-inositol + NAD+ -> 2-Inosose + H+ + NADH  (cytosol)

3. 2-Inosose dehydratase, EC 4.2.1.44
   2-Inosose -> D-2,3-Diketo 4-deoxy-epi-inositol + H2O  (cytosol)
   Genes: AB00_RS00100

4. D-2,3-Diketo 4-deoxy-epi-inositol dehydratase, EC 3.7.1
   D-2,3-Diketo 4-deoxy-epi-inositol + H2O -> 2-deoxy-5-keto-D-gluconic acid + H+  (cytosol)
   Genes: AB00_RS00115

5. 5-deoxy-glucuronate isomerase (EC 5.3.1.-), EC 5.3.1.30
   5-Deoxy glucuronic acid <-> 2-deoxy-5-keto-D-gluconic acid  (cytosol)
   Genes: AB00_RS00130

6. 2-Deoxy-5-Keto-D-gluconate kinase, EC 2.7.1.92
   ATP + 2-deoxy-5-keto-D-gluconic acid -> ADP + 6-phosphonato-5-dehydro-2-deoxy-D-gluconate(3-) + H+  (cytosol)
   Genes: AB00_RS00120 and AB00_RS00130

7. 2-Deoxy-5-keto-D-gluconate 6-phosphate aldolase, EC 4.1.2.29
   6-phosphonato-5-dehydro-2-deoxy-D-gluconate(3-) -> Dihydroxyacetone phosphate + 3-oxopropanoate  (cytosol)

8. D-2,3-Dikety 4-deoxy-epi-inisitol dehydratase, EC 3.7.1.22
   D-2,3-Diketo 4-deoxy-epi-inositol + H2O -> 5-Deoxy glucuronic acid + H+  (cytosol)
   Genes: AB00_RS00115

9. Myo-Inositol 3-Phosphatase, EC 3.1.3.25
   H2O + 1D-myo-inositol 3-phosphate(2-) -> myo-inositol + phosphate  (cytosol)
   Genes: AB00_RS08760 or AB00_RS20245

10. Myo-Inositol 4-Phosphatase, EC 3.1.3.25
   H2O + 1D-myo-inositol 4-phosphate(2-) -> myo-inositol + phosphate  (cytosol)
   Genes: AB00_RS20245 or AB00_RS08760